Pathways in cancer - Oryx dammah (scimitar-horned oryx) (part 2 of 2)
KEGG pathway oda05200
Organism: Oryx dammah (scimitar-horned oryx) (Eukaryotes > Animals > Mammals > Artiodactyla)
Derived from the reference map by orthology, which does not show that the pathway is active here.

[Genes]
  MAPK9 (120864358): mitogen-activated protein kinase 9 isoform X1 [K04440; EC 2.7.11.24]
  MAPK8 (120865345): mitogen-activated protein kinase 8 isoform X1 [K04440; EC 2.7.11.24]
  RPS6KA5 (120853536): ribosomal protein S6 kinase alpha-5 isoform X1 [K04445; EC 2.7.11.1]
  120861697: LOW QUALITY PROTEIN: ribosomal protein S6 kinase alpha-5-like [K04445; EC 2.7.11.1]
  120860228: tyrosine-protein kinase JAK2-like isoform X1 [K04447; EC 2.7.10.2]
  JAK2 (120865363): tyrosine-protein kinase JAK2 isoform X1 [K04447; EC 2.7.10.2]
  JUN (120857086): transcription factor AP-1 [K04448]
  TP53 (120866037): cellular tumor antigen p53 isoform X1 [K04451]
  MAX (120852828): Max protein [K04453]
  AKT2 (120872394): RAC-beta serine/threonine-protein kinase isoform X1 [K04456; EC 2.7.11.1]
  AKT1 (120875130): RAC-alpha serine/threonine-protein kinase [K04456; EC 2.7.11.1]
  AKT3 (120880303): RAC-gamma serine/threonine-protein kinase isoform X1 [K04456; EC 2.7.11.1]
  MECOM (120869247): histone-lysine N-methyltransferase MECOM isoform X1 [K04462; EC 2.1.1.367]
  CHUK (120873530): inhibitor of nuclear factor kappa-B kinase subunit alpha isoform X1 [K04467; EC 2.7.11.10]
  NFKB2 (120873568): nuclear factor of kappa light polypeptide gene enhancer in B-cells 2 [K04469]
  RAD51 (120853203): DNA repair protein RAD51 homolog 1 [K04482]
  TCF7L1 (120851515): transcription factor 7-like 1 [K04490]
  TCF7L2 (120873902): transcription factor 7-like 2 isoform X1 [K04491]
  LEF1 (120861741): lymphoid enhancer-binding factor 1 isoform X1 [K04492]
  CTBP1 (120861638): C-terminal-binding protein 1 [K04496; EC 1.1.1.428]
  CTBP2 (120873681): C-terminal-binding protein 2 isoform X1 [K04496; EC 1.1.1.428]
  EP300 (120857601): histone acetyltransferase p300 [K04498; EC 2.3.1.48]
  CREBBP (120874330): E1A/CREB-binding protein [K04498; EC 2.3.1.48]
  SMAD2 (120881010): mothers against decapentaplegic homolog 2 [K04500]
  SMAD4 (120880976): mothers against decapentaplegic homolog 4 [K04501]
  CCND1 (120874144): G1/S-specific cyclin-D1 [K04503]
  PPARD (120870224): peroxisome proliferator-activated receptor delta isoform X1 [K04504]
  RHOA (120868267): transforming protein RhoA [K04513]
  ROCK1 (120881120): rho-associated protein kinase 1 [K04514; EC 2.7.11.39]
  CAMK2D (120861703): calcium/calmodulin-dependent protein kinase type II subunit delta isoform X1 [K04515; EC 2.7.11.17]
  CAMK2A (120863412): calcium/calmodulin-dependent protein kinase type II subunit alpha isoform X1 [K04515; EC 2.7.11.17]
  CAMK2G (120865286): calcium/calmodulin-dependent protein kinase type II subunit gamma isoform X1 [K04515; EC 2.7.11.17]
  CAMK2B (120877497): calcium/calmodulin-dependent protein kinase type II subunit beta isoform X1 [K04515; EC 2.7.11.17]
  GNB1 (120880626): guanine nucleotide-binding protein G(I)/G(S)/G(T) subunit beta-1 [K04536]
  GNB2 (120879254): guanine nucleotide-binding protein G(I)/G(S)/G(T) subunit beta-2 [K04537]
  GNB4 (120871461): guanine nucleotide-binding protein subunit beta-4 [K04538]
  GNB5 (120853003): guanine nucleotide-binding protein subunit beta-5 isoform X1 [K04539]
  GNG3 (120874576): guanine nucleotide-binding protein G(I)/G(S)/G(O) subunit gamma-3 [K04540]
  120860493: guanine nucleotide-binding protein G(I)/G(S)/G(O) subunit gamma-4 [K04541]
  120865418: guanine nucleotide-binding protein G(I)/G(S)/G(O) subunit gamma-4 [K04541]
  GNG5 (120856943): guanine nucleotide-binding protein G(I)/G(S)/G(O) subunit gamma-5 [K04542]
  GNG7 (120864776): guanine nucleotide-binding protein G(I)/G(S)/G(O) subunit gamma-7 [K04543]
  GNG10 (120863079): guanine nucleotide-binding protein G(I)/G(S)/G(O) subunit gamma-10 [K04545]
  GNG11 (120877950): guanine nucleotide-binding protein G(I)/G(S)/G(O) subunit gamma-11 [K04546]
  GNG13 (120855448): guanine nucleotide-binding protein G(I)/G(S)/G(O) subunit gamma-13 [K04547]
  GNGT1 (120877949): guanine nucleotide-binding protein G(T) subunit gamma-T1 [K04548]
  GNGT2 (120867306): guanine nucleotide-binding protein G(I)/G(S)/G(O) subunit gamma-T2 [K04549]
  120851845: bcl-2-like protein 1 [K04570]
  BCL2L1 (120868762): bcl-2-like protein 1 [K04570]
  120878500: LOW QUALITY PROTEIN: bcl-2-like protein 1 [K04570]
  GNAI3 (120856729): guanine nucleotide-binding protein G(i) subunit alpha-3 [K04630]
  GNAI2 (120868293): guanine nucleotide-binding protein G(i) subunit alpha-2 [K04630]
  GNAI1 (120878127): guanine nucleotide-binding protein G(i) subunit alpha-1 [K04630]
  120869377: guanine nucleotide-binding protein G(s) subunit alpha isoforms XLas isoform X1 [K04632]
  120869379: neuroendocrine secretory protein 55 [K04632]
  GNAQ (120875860): guanine nucleotide-binding protein G(q) subunit alpha [K04634]
  GNA11 (120864791): guanine nucleotide-binding protein subunit alpha-11 [K04635]
  GNA13 (120866595): guanine nucleotide-binding protein subunit alpha-13 [K04639]
  BMP4 (120852924): bone morphogenetic protein 4 isoform X1 [K04662]
  TGFBR1 (120862774): TGF-beta receptor type-1 isoform X1 [K04674; EC 2.7.11.30]
  SP1 (120858300): transcription factor Sp1 isoform X1 [K04684]
  CDKN2B (120862151): LOW QUALITY PROTEIN: cyclin-dependent kinase 4 inhibitor B [K04685]
  IFNG (120857709): interferon gamma [K04687]
  RPS6KB1 (120866437): ribosomal protein S6 kinase beta-1 isoform X1 [K04688; EC 2.7.11.1]
  RPS6KB2 (120874776): ribosomal protein S6 kinase beta-2 isoform X1 [K04688; EC 2.7.11.1]
  STAT3 (120867076): signal transducer and activator of transcription 3 isoform X1 [K04692]
  PIM1 (120870184): serine\/threonine-protein kinase pim-1 [K04702; EC 2.7.11.1]
  CBL (120876334): E3 ubiquitin-protein ligase CBL isoform X1 [K04707; EC 2.3.2.27]
  XIAP (120881497): E3 ubiquitin-protein ligase XIAP [K04725; EC 2.3.2.27]
  BID (120857832): BH3 interacting domain death agonist [K04726]
  NFKBIA (120875083): NF-kappa-B inhibitor alpha [K04734]
  RELA (120874649): transcription factor p65 [K04735]
  120864735: interleukin 3 [K04736]
  IL3RA (120882424): interleukin 3 receptor alpha [K04737]
  IL6R (120855765): interleukin-6 receptor subunit alpha [K05055]
  IL6ST (120879525): interleukin-6 receptor subunit beta [K05060]
  CSF3R (120856381): granulocyte colony-stimulating factor receptor [K05061]
  IL12RB1 (120864211): interleukin-12 receptor subunit beta-1 isoform X1 [K05063]
  IL12RB2 (120856565): interleukin-12 receptor subunit beta-2 [K05064]
  IL23R (120856566): interleukin-23 receptor [K05065]
  120882426: granulocyte-macrophage colony-stimulating factor receptor alpha [K05066]
  IL5RA (120867647): interleukin 5 receptor alpha [K05067]
  IL2RA (120869146): interleukin-2 receptor subunit alpha [K05068]
  120858560: interleukin-2 receptor subunit beta-like [K05069]
  120861184: interleukin-2 receptor subunit beta-like [K05069]
  IL2RG (120882006): cytokine receptor common subunit gamma [K05070]
  IL4R (120876403): interleukin-4 receptor subunit alpha isoform X1 [K05071]
  IL7R (120879335): interleukin 7 receptor [K05072]
  IL15RA (120869149): interleukin 15 receptor alpha [K05074]
  IL13RA1 (120882590): interleukin 13 receptor alpha-1 [K05076]
  EPOR (120863935): erythropoietin receptor [K05079]
  ERBB2 (120867212): receptor tyrosine-protein kinase erbB-2 [K05083; EC 2.7.10.1]
  IGF1R (120875257): insulin-like growth factor 1 receptor [K05087; EC 2.7.10.1]
  PDGFRB (120863403): platelet-derived growth factor receptor beta isoform X1 [K05089; EC 2.7.10.1]
  CSF1R (120863405): macrophage colony-stimulating factor 1 receptor [K05090; EC 2.7.10.1]
  KIT (120862129): mast/stem cell growth factor receptor Kit isoform X1 [K05091; EC 2.7.10.1]
  FLT3 (120882918): receptor-type tyrosine-protein kinase FLT3 [K05092; EC 2.7.10.1]
  FGFR2 (120873875): fibroblast growth factor receptor 2 isoform X1 [K05093; EC 2.7.10.1]
  FGFR3 (120861835): fibroblast growth factor receptor 3 isoform X1 [K05094; EC 2.7.10.1]
  FGFR4 (120863866): fibroblast growth factor receptor 4 isoform X1 [K05095; EC 2.7.10.1]
  FLT4 (120864345): vascular endothelial growth factor receptor 3 isoform X1 [K05097; EC 2.7.10.1]
  MET (120878210): hepatocyte growth factor receptor isoform X1 [K05099; EC 2.7.10.1]
  ALK (120852278): ALK tyrosine kinase receptor [K05119; EC 2.7.10.1]
  120860461: proto-oncogene tyrosine-protein kinase receptor Ret [K05126; EC 2.7.10.1]
  120865390: proto-oncogene tyrosine-protein kinase receptor Ret [K05126; EC 2.7.10.1]
  IFNAR1 (120854366): interferon receptor 1 [K05130]
  IFNAR2 (120854347): interferon receptor 2 [K05131]
  IFNGR1 (120863075): interferon gamma receptor 1 isoform X1 [K05132]
  IFNGR2 (120854372): interferon gamma receptor 2 [K05133]
  IL6 (120878073): interleukin-6 [K05405]
  IL12A (120881582): LOW QUALITY PROTEIN: interleukin-12 subunit alpha [K05406]
  120859897: LOW QUALITY PROTEIN: interferon alpha-2-like [K05414]
  120860147: interferon omega-1-like [K05414]
  120862199: interferon alpha-H [K05414]
  120862207: interferon alpha-H-like [K05414]
  120862234: interferon alpha-2-like [K05414]
  IL12B (120863361): interleukin-12 subunit beta [K05425]
  IL23A (120857450): interleukin-23 subunit alpha [K05426]
  IL5 (120864746): interleukin-5 [K05428]
  IL2 (120870984): interleukin-2 [K05429]
  IL4 (120864752): interleukin-4 [K05430]
  IL7 (120878987): interleukin 7 [K05431]
  IL13 (120864748): interleukin-13 [K05435]
  EPO (120879106): erythropoietin [K05437]
  VEGFA (120870090): vascular endothelial growth factor A isoform X1 [K05448]
  120860535: vascular endothelial growth factor C [K05449]
  120865839: vascular endothelial growth factor C-like [K05449]
  VEGFD (120882562): vascular endothelial growth factor D isoform X1 [K05449]
  FLT3LG (120872135): fms-related tyrosine kinase 3 ligand [K05454]
  IGF1 (120858659): insulin-like growth factor I isoform X1 [K05459]
  HGF (120878117): hepatocyte growth factor isoform X1 [K05460]
  KITLG (120858407): kit ligand isoform X1 [K05461]
  LAMC1 (120880477): laminin, gamma 1 [K05635]
  LAMB1 (120878191): laminin, beta 1 [K05636]
  LAMA2 (120862771): laminin, alpha 1/2 [K05637]
  LAMA1 (120881081): laminin, alpha 1/2 [K05637]
  NFE2L2 (120853949): nuclear factor erythroid 2-related factor 2 [K05638]
  CDH1 (120872702): cadherin-1 [K05689]
  120851300: catenin alpha-2 isoform X1 [K05691]
  120860803: catenin alpha-2-like isoform X1 [K05691]
  CTNNA1 (120863599): catenin alpha-1 [K05691]
  CTNNA3 (120865199): catenin alpha-3 [K05691]
  120866501: LOW QUALITY PROTEIN: catenin alpha-1-like [K05691]
  FN1 (120854519): fibronectin isoform X1 [K05717]
  ITGB1 (120869236): integrin beta-1 isoform X1 [K05719]
  PTK2 (120878853): focal adhesion kinase 1 isoform X1 [K05725; EC 2.7.10.2]
  PLCB2 (120853216): 1-phosphatidylinositol 4,5-bisphosphate phosphodiesterase beta-2 isoform X1 [K05858; EC 3.1.4.11]
  PLCB4 (120869193): 1-phosphatidylinositol 4,5-bisphosphate phosphodiesterase beta-4 isoform X1 [K05858; EC 3.1.4.11]
  PLCB1 (120869195): 1-phosphatidylinositol 4,5-bisphosphate phosphodiesterase beta-1 isoform X1 [K05858; EC 3.1.4.11]
  PLCB3 (120874626): 1-phosphatidylinositol 4,5-bisphosphate phosphodiesterase beta-3 [K05858; EC 3.1.4.11]
  PLCG2 (120873247): 1-phosphatidylinositol 4,5-bisphosphate phosphodiesterase gamma-2 [K05859; EC 3.1.4.11]
  DLL4 (120853192): delta-like protein 4 [K06051]
  DLL1 (120862926): delta-like protein 1 [K06051]
  DLL3 (120872395): delta-like protein 3 [K06051]
  JAG1 (120869179): protein jagged-1 [K06052]
  HES1 (120883528): hairy and enhancer of split 1 [K06054]
  HES5 (120880653): hairy and enhancer of split 5 [K06055]
  HDAC1 (120854213): histone deacetylase 1 [K06067; EC 3.5.1.98]
  HDAC2 (120862479): histone deacetylase 2 [K06067; EC 3.5.1.98]
  120871857: histone deacetylase 1-like [K06067; EC 3.5.1.98]
  PTCH1 (120867037): patched 1 [K06225]
  SMO (120877338): smoothened [K06226]
  SUFU (120873576): suppressor of fused [K06229]
  GLI3 (120877753): zinc finger protein GLI3 [K06230]
  HHIP (120870891): hedgehog interacting protein [K06231]
  COL4A4 (120854443): collagen alpha-4(IV) chain [K06237]
  COL4A3 (120855174): collagen alpha-3(IV) chain [K06237]
  COL4A6 (120881377): collagen alpha-6(IV) chain isoform X1 [K06237]
  120881379: collagen alpha-5(IV) chain isoform X1 [K06237]
  COL4A1 (120883365): collagen alpha-1(IV) chain [K06237]
  COL4A2 (120883367): collagen alpha-2(IV) chain [K06237]
  LAMA4 (120862482): laminin, alpha 4 [K06241]
  LAMB2 (120868215): laminin, beta 2 [K06243]
  120868462: laminin, beta 2 [K06243]
  LAMB3 (120880017): laminin, beta 3 [K06244]
  LAMB4 (120877514): laminin, beta 4 [K06245]
  LAMC2 (120880472): laminin, gamma 2 [K06246]
  LAMC3 (120852105): laminin, gamma 3 [K06247]
  ITGA2B (120867025): integrin alpha-IIb [K06476]
  ITGA2 (120879297): integrin alpha-2 [K06481]
  ITGA3 (120867321): integrin alpha-3 isoform X1 [K06482]
  ITGA6 (120854927): integrin alpha-6 isoform X1 [K06485]
  ITGAV (120854008): integrin alpha-V isoform X1 [K06487]
  RB1 (120883039): retinoblastoma-associated protein [K06618]
  ABL1 (120852101): tyrosine-protein kinase ABL1 isoform X1 [K06619; EC 2.7.10.2]
  E2F3 (120870281): transcription factor E2F3 [K06620]
  120862141: cyclin-dependent kinase inhibitor 2A-like isoform X1 [K06621]
  CDKN1B (120858866): cyclin-dependent kinase inhibitor 1B [K06624]
  CDKN1A (120870199): cyclin-dependent kinase inhibitor 1 [K06625]
  CCNE1 (120873257): G1/S-specific cyclin-E1 [K06626]
  CCNE2 (120878476): G1/S-specific cyclin-E2 [K06626]
  CCNA2 (120861664): cyclin-A2 [K06627]
  CCNA1 (120883114): cyclin-A1 [K06627]
  MDM2 (120857720): E3 ubiquitin-protein ligase Mdm2 [K06643; EC 2.3.2.27]
  DCC (120880813): deleted in colorectal carcinoma [K06765]
  FOXO1 (120883089): forkhead box protein O1 [K07201]
  MTOR (120880214): serine/threonine-protein kinase mTOR [K07203; EC 2.7.11.1]
  IKBKB (120865846): inhibitor of nuclear factor kappa-B kinase subunit beta isoform X1 [K07209; EC 2.7.11.10]
  IKBKG (120881825): NF-kappa-B essential modulator isoform X1 [K07210]
  SLC2A1 (120856308): solute carrier family 2, facilitated glucose transporter member 1 [K07299]
  ARHGEF12 (120876326): rho guanine nucleotide exchange factor 12 isoform X1 [K07532]
  GNB3 (120858736): guanine nucleotide-binding protein G(I)/G(S)/G(T) subunit beta-3 [K07825]
  GNG2 (120853103): guanine nucleotide-binding protein G(I)/G(S)/G(O) subunit gamma-2 [K07826]
  KRAS (120858492): GTPase KRas isoform X1 [K07827]
  NRAS (120856043): GTPase NRas [K07828]
  RALA (120877262): ras-related protein Ral-A [K07834]
  RALB (120854715): ras-related protein Ral-B isoform X1 [K07835]
  120858556: ras-related C3 botulinum toxin substrate 2 [K07860]
  120861180: ras-related C3 botulinum toxin substrate 2 [K07860]
  RAC3 (120866883): ras-related C3 botulinum toxin substrate 3 isoform X1 [K07861]
  RASSF5 (120879877): Ras association domain-containing protein 5 [K08015]
  ADCY1 (120877473): adenylate cyclase type 1 [K08041; EC 4.6.1.1]
  ADCY2 (120879368): adenylate cyclase type 2 [K08042; EC 4.6.1.1]
  ADCY3 (120851596): adenylate cyclase type 3 isoform X1 [K08043; EC 4.6.1.1]
  ADCY4 (120853482): adenylate cyclase type 4 [K08044; EC 4.6.1.1]
  ADCY5 (120870754): adenylate cyclase type 5 [K08045; EC 4.6.1.1]
  120858160: adenylate cyclase 6 [K08046; EC 4.6.1.1]
  120861292: adenylate cyclase 6 [K08046; EC 4.6.1.1]
  ADCY7 (120872811): adenylate cyclase type 7 isoform X1 [K08047; EC 4.6.1.1]
  ADCY8 (120878868): adenylate cyclase type 8 isoform X1 [K08048; EC 4.6.1.1]
  ADCY9 (120874335): adenylate cyclase type 9 [K08049; EC 4.6.1.1]
  HIF1A (120852846): hypoxia-inducible factor 1-alpha isoform X1 [K08268]
  RUNX1 (120880896): runt-related transcription factor 1 isoform X1 [K08367]
  LPAR5 (120858724): lysophosphatidic acid receptor 5 [K08390]
  RXRA (120852176): retinoic acid receptor RXR-alpha [K08524]
  RXRB (120869850): retinoic acid receptor RXR-beta isoform X1 [K08525]
  RXRG (120855496): retinoic acid receptor RXR-gamma isoform X1 [K08526]
  RARA (120867195): retinoic acid receptor alpha isoform X1 [K08527]
  RARB (120865884): retinoic acid receptor beta [K08528]
  PPARG (120868104): peroxisome proliferator-activated receptor gamma isoform X1 [K08530]
  ESR1 (120862622): estrogen receptor alpha [K08550]
  ESR2 (120852818): estrogen receptor beta [K08551]
  AR (120882043): androgen receptor [K08557]
  BIRC5 (120866827): baculoviral IAP repeat-containing protein 5 isoform X1 [K08731]
  RALGDS (120852130): ral guanine nucleotide dissociation stimulator [K08732]
  APPL1 (120867954): DCC-interacting protein 13-alpha [K08733]
  MLH1 (120867840): DNA mismatch repair protein MLH1 [K08734]
  MSH2 (120851730): DNA mismatch repair protein MSH2 [K08735]
  MSH3 (120863313): DNA mismatch repair protein MSH3 [K08736]
  MSH6 (120851749): DNA mismatch repair protein MSH6 [K08737]
  120853102: cytochrome c [K08738]
  120868878: cytochrome c-like [K08738]
  120869738: cytochrome c [K08738]
  120879858: cytochrome c-like [K08738]
  120881956: cytochrome c-like [K08738]
  RALBP1 (120881067): ralA-binding protein 1 [K08773]
  TGFA (120851642): protransforming growth factor alpha isoform X1 [K08774]
  BRCA2 (120883138): breast cancer 2 susceptibility protein [K08775]
  DAPK2 (120853080): death-associated protein kinase 2 isoform X1 [K08803; EC 2.7.11.1]
  DAPK3 (120864818): death-associated protein kinase 3 [K08803; EC 2.7.11.1]
  DAPK1 (120866974): death-associated protein kinase 1 isoform X1 [K08803; EC 2.7.11.1]
  PIM2 (120882111): serine\/threonine-protein kinase pim-2 [K08806; EC 2.7.11.1]
  ARAF (120882071): serine\/threonine-protein kinase A-Raf isoform X1 [K08845; EC 2.7.11.1]
  BCR (120871311): breakpoint cluster region protein [K08878; EC 2.7.11.1]
  CEBPA (120872642): CCAAT/enhancer binding protein (C/EBP), alpha [K09055]
  HEYL (120856374): hairy and enhancer of split related with YRPW motif [K09091]
  HEY2 (120862857): hairy and enhancer of split related with YRPW motif [K09091]
  HEY1 (120878990): hairy and enhancer of split related with YRPW motif [K09091]
  EPAS1 (120851731): endothelial PAS domain-containing protein 1 [K09095]
  ARNT (120855911): aryl hydrocarbon receptor nuclear translocator [K09097]
  NCOA1 (120851594): nuclear receptor coactivator 1 [K09101; EC 2.3.1.48]
  NCOA4 (120865499): nuclear receptor coactivator 4 [K09289]
  TPM3 (120855773): tropomyosin alpha-3 chain isoform X1 [K09290]
  120857762: tropomyosin alpha-3 chain-like [K09290]
  TPR (120880454): nucleoprotein TPR [K09291]
  TFG (120852490): protein TFG [K09292]
  PAX8 (120851469): paired box protein 8 [K09293]
  NKX3-1 (120865795): homeobox protein Nkx-3.1 [K09348]
  E2F2 (120855099): transcription factor E2F2 [K09389]
  SPI1 (120876956): transcription factor PU.1 [K09438]
  MITF (120868418): microphthalmia-associated transcription factor isoform X1 [K09455]
  HSP90B1 (120858639): endoplasmin [K09487]
  EGLN1 (120865448): egl nine homolog 1 [K09592; EC 1.14.11.29]
  EGLN2 (120872418): prolyl hydroxylase EGLN2 isoform X1 [K09592; EC 1.14.11.29]
  EGLN3 (120875104): prolyl hydroxylase EGLN3 [K09592; EC 1.14.11.29]
  AGT (120865479): angiotensinogen [K09821]
  TRAF5 (120880035): TNF receptor-associated factor 5 [K09849]
  RASSF1 (120868307): ras association domain-containing protein 1 isoform X1 [K09850]
  CXCL8 (120861430): interleukin-8 [K10030]
  CXCL12 (120865492): C-X-C motif chemokine 12 [K10031]
  RUNX1T1 (120878503): CBFA2/RNUX1 translocation partner 1 [K10053]
  PML (120875435): E3 SUMO-protein ligase PML [K10054; EC 2.3.2.-]
  ZBTB16 (120876269): zinc finger and BTB domain-containing protein 16 [K10055]
  JUP (120867078): junction plakoglobin [K10056]
  120856907: phorbol-12-myristate-13-acetate-induced protein 1 [K10131]
  PMAIP1 (120880879): phorbol-12-myristate-13-acetate-induced protein 1 [K10131]
  BBC3 (120872234): bcl-2-binding component 3 [K10132]
  DDB2 (120876950): DNA damage-binding protein 2 [K10140]
  CCND2 (120857878): G1/S-specific cyclin-D2 [K10151]
  CCND3 (120870130): G1/S-specific cyclin-D3 isoform X1 [K10152]
  KEAP1 (120863970): kelch-like protein 19 [K10456]
  ZBTB17 (120880596): zinc finger and BTB domain-containing protein 17 [K10500]
  PTCH2 (120856207): patched 2 [K11101]
  TERT (120879276): telomerase reverse transcriptase [K11126; EC 2.7.7.49]
  JAK1 (120857038): tyrosine-protein kinase JAK1 [K11217; EC 2.7.10.2]
  JAK3 (120864206): tyrosine-protein kinase JAK3 [K11218; EC 2.7.10.2]
  STAT1 (120854684): signal transducer and activator of transcription 1-alpha/beta [K11220]
  STAT2 (120857446): signal transducer and activator of transcription 2 [K11221]
  STAT4 (120854683): signal transducer and activator of transcription 4 [K11222]
  120867072: signal transducer and activator of transcription 5A isoform X1 [K11223]
  120867075: signal transducer and activator of transcription 5B isoform X1 [K11224]
  STAT6 (120857477): signal transducer and activator of transcription 6 isoform X1 [K11225]
  NCOA3 (120869063): nuclear receptor coactivator 3 [K11256; EC 2.3.1.48]
  PTGS2 (120880449): prostaglandin G/H synthase 2 [K11987; EC 1.14.99.1]
  SHH (120877607): sonic hedgehog [K11988]
  ARHGEF1 (120872371): rho guanine nucleotide exchange factor 1 isoform X1 [K12330]
  ARHGEF11 (120855663): rho guanine nucleotide exchange factor 11 isoform X1 [K12331]
  RASGRP2 (120874643): RAS guanyl-releasing protein 2 [K12361]
  RASGRP3 (120851660): RAS guanyl-releasing protein 3 [K12362]
  RASGRP4 (120872482): RAS guanyl-releasing protein 4 [K12363]
  NOS2 (120866313): nitric oxide synthase, inducible isoform X1 [K13241; EC 1.14.13.39]
  TGFB1 (120872413): transforming growth factor beta-1 proprotein isoform X1 [K13375]
  TGFB2 (120880130): transforming growth factor beta-2 proprotein isoform X1 [K13376]
  TGFB3 (120852691): transforming growth factor beta-3 proprotein [K13377]
  IGF2 (120874172): insulin-like growth factor 2 [K13769]
  BAK1 (120869828): bcl-2 homologous antagonist/killer [K14021]
  EML4 (120851637): echinoderm microtubule-associated protein-like 4 isoform X1 [K15420]
  ARNT2 (120875536): aryl hydrocarbon receptor nuclear translocator 2 [K15589]
  BIRC2 (120876161): baculoviral IAP repeat-containing protein 2 isoform X1 [K16060]
  BIRC3 (120876162): baculoviral IAP repeat-containing protein 3 [K16060]
  BIRC7 (120868821): baculoviral IAP repeat-containing protein 7/8 [K16061]
  BCL2L11 (120883514): Bcl-2-like protein 11 [K16341]
  EDN1 (120870231): endothelin-1 isoform X1 [K16366]
  GLI1 (120857488): zinc finger protein GLI1 [K16797]
  GLI2 (120854710): zinc finger protein GLI2 [K16798]
  VEGFB (120874692): vascular endothelial growth factor B isoform X1 [K16858]
  PGF (120852712): placenta growth factor [K16859]
  PDGFB (120857626): platelet-derived growth factor subunit B isoform X1 [K17386]
  ROCK2 (120851858): rho-associated protein kinase 2 isoform X1 [K17388; EC 2.7.11.39]
  E2F1 (120868702): transcription factor E2F1 [K17454]
  FGF1 (120863516): fibroblast growth factor 1 isoform X1 [K18496]
  FGF2 (120871375): LOW QUALITY PROTEIN: fibroblast growth factor 2 [K18497]
  KIF7 (120875634): kinesin-like protein KIF7 isoform X1 [K18806]
  PLEKHG5 (120880146): pleckstrin homology domain-containing family G member 5 [K19464]
  PRKCB (120876193): protein kinase C beta type isoform X1 [K19662; EC 2.7.11.13]
  PRKCG (120871941): protein kinase C gamma type [K19663; EC 2.7.11.13]
  NOTCH2 (120855992): neurogenic locus notch homolog protein 2 [K20994]
  NOTCH3 (120864149): neurogenic locus notch homolog protein 3 [K20995]
  NOTCH4 (120870592): Notch 4 [K20996]
  BMP2 (120868917): bone morphogenetic protein 2 [K21283]
  JAG2 (120875672): protein jagged-2 [K21635]
  TXNRD1 (120858641): thioredoxin reductase (NADPH) [K22182; EC 1.8.1.9]
  TXNRD3 (120868043): thioredoxin reductase (NADPH) [K22182; EC 1.8.1.9]
  TXNRD2 (120871362): thioredoxin reductase (NADPH) [K22182; EC 1.8.1.9]
  FGF23 (120857881): fibroblast growth factor 23 [K22428]
  FGF21 (120872173): fibroblast growth factor 21 [K22429]
  FGF19 (120874107): fibroblast growth factor 19 [K22603]
  120852520: mothers against decapentaplegic homolog 3 isoform X1 [K23605]
  120860896: mothers against decapentaplegic homolog 3 isoform X1 [K23605]
  GSTP1 (120874784): glutathione S-transferase P [K23790; EC 2.5.1.18]
  120874785: glutathione S-transferase P [K23790; EC 2.5.1.18]
